Folate biosynthesis in Rhodoferax ferrireducens T118 DSM 15236

Genome GCF_000013605.1 (Betaproteobacteria); 7 of 9 orthologous groups present.

- FolE, GTP cyclohydrolase I (COG0302; EC 3.5.4.16): RFER_RS06530 (WP_244095820.1, 234 aa)
  GTP + H2O = 7,8-dihydroneopterin 3'-triphosphate + formate + H(+)
- NIF3, GTP cyclohydrolase II (COG0327; EC 3.5.4.16): RFER_RS14970 (WP_011465238.1, 252 aa)
  GTP + H2O = 7,8-dihydroneopterin 3'-triphosphate + formate + H(+)
- FolB, Dihydroneopterin aldolase (COG1539; EC 4.1.2.25): RFER_RS04065 (WP_041791449.1, 129 aa)
  7,8-dihydroneopterin = 6-hydroxymethyl-7,8-dihydropterin + glycolaldehyde
- FolK, 7,8-dihydro-6-hydroxymethylpterin-pyrophosphokinase (COG0801; EC 2.7.6.3): RFER_RS12670 (WP_244095721.1, 157 aa)
  6-hydroxymethyl-7,8-dihydropterin + ATP = (7,8-dihydropterin-6-yl)methyl diphosphate + AMP + H(+)
- FolP, Dihydropteroate synthase (COG0294; EC 2.5.1.15): RFER_RS10170 (WP_011464305.1, 292 aa)
  (7,8-dihydropterin-6-yl)methyl diphosphate + 4-aminobenzoate = 7,8-dihydropteroate + diphosphate
- FolC, Folylpolyglutamate synthase/Dihydrofolate synthase (COG0285; EC 6.3.2.12;EC 6.3.2.17): RFER_RS13585 (WP_011464968.1, 441 aa)
  7,8-dihydropteroate + L-glutamate + ATP = 7,8-dihydrofolate + ADP + phosphate + H(+); (6S)-5,6,7,8-tetrahydrofolyl-(gamma-L-Glu)(n) + L-glutamate + ATP = (6S)-5,6,7,8-tetrahydrofolyl-(gamma-L-Glu)(n+1) + ADP + phosphate + H(+)
- FolA, Dihydrofolate reductase (COG0262; EC 1.5.1.3): RFER_RS14385 (WP_011465120.1, 215 aa), RFER_RS15095 (WP_011465262.1, 164 aa)
  (6S)-5,6,7,8-tetrahydrofolate + NADP(+) = 7,8-dihydrofolate + NADPH + H(+)
Not found in this genome: FolE2 (COG1469), PhoA (COG1785)
